AGORA2 Aeromonas veronii TH0426: Methionine and cysteine metabolism
Organism: Aeromonas veronii TH0426
23 reactions and 18 genes.

1. O-acetylhomoserine (thiol)-lyase (AHSERL2), EC 2.5.1.49
   O-Acetyl-L-homoserine + Hydrogen sulfide -> Acetate + H+ + L-homocysteine  (cytosol)
   Genes: Aeromonas_veronii_TH0426__.RAST.CDS.435 or Aeromonas_veronii_TH0426__.RAST.CDS.1650

2. O-Acetyl-L-homoserine acetate-lyase (AHSERL3), EC 2.5.1.49
   O-Acetyl-L-homoserine + Reduced thioredoxin + thiosulfate(2-) <-> Acetate + H+ + L-homocysteine + Sulfite + Oxidized thioredoxin  (cytosol)
   Genes: Aeromonas_veronii_TH0426__.RAST.CDS.1650 or Aeromonas_veronii_TH0426__.RAST.CDS.435

3. cysteine synthase (Thiosulfate) (CYSS3r), EC 2.5.1.47
   O-Acetyl-L-serine + Reduced thioredoxin + thiosulfate(2-) <-> Acetate + L-cysteine + H+ + Sulfite + Oxidized thioredoxin  (cytosol)
   Genes: Aeromonas_veronii_TH0426__.RAST.CDS.3533

4. O-Acetyl-L-homoserine succinate-lyase (adding cysteine) (METB1), EC 2.5.1.48
   O-Acetyl-L-homoserine + L-cysteine -> Acetate + L-cystathionine + H+  (cytosol)
   Genes: Aeromonas_veronii_TH0426__.RAST.CDS.4268

5. cystathionine b-lyase (CYSTL), EC 4.4.1.8
   L-cystathionine + H2O -> L-homocysteine + Ammonium + Pyruvate  (cytosol)
   Genes: Aeromonas_veronii_TH0426__.RAST.CDS.1367

6. Adenosylhomocysteinase (AHC), EC 3.3.1.1
   S-Adenosyl-L-homocysteine + H2O <-> Adenosine + L-homocysteine  (cytosol)
   Genes: Aeromonas_veronii_TH0426__.RAST.CDS.2734

7. homocysteine S-methyltransferase (HCYSMT), EC 2.1.1.10
   S-Adenosyl-L-methionine + L-homocysteine -> S-Adenosyl-L-homocysteine + H+ + L-methionine  (cytosol)
   Genes: Aeromonas_veronii_TH0426__.RAST.CDS.3163

8. Methyltransferase (5MTHCYST), EC 2.1.1.-
   5 Methyltetrahydropteroyltri L glutamate + S-Adenosyl-L-homocysteine + H+ <-> S-Adenosyl-L-methionine + Tetrahydropteroyltri L glutamate  (cytosol)
   Genes: Aeromonas_veronii_TH0426__.RAST.CDS.1609

9. S-adenosylhomocysteine nucleosidase reversible (AHCYSNS_r), EC 3.2.2.9
   S-Adenosyl-L-homocysteine + H2O <-> Adenine + S-Ribosyl-L-homocysteine  (cytosol)
   Genes: Aeromonas_veronii_TH0426__.RAST.CDS.3080 and Aeromonas_veronii_TH0426__.RAST.CDS.3080

10. S-ribosylhomocysteine cleavage enzyme (RHCCE), EC 4.4.1.21
   S-Ribosyl-L-homocysteine -> 4,5-dihydroxy-2,3-pentanedione + L-homocysteine  (cytosol)
   Genes: Aeromonas_veronii_TH0426__.RAST.CDS.4145

11. Homocysteine Methyltransferase (HCYSMT2), EC 2.1.1.10
   L-homocysteine + S-Methyl-L-methionine -> H+ + 2 L-methionine  (cytosol)
   Genes: Aeromonas_veronii_TH0426__.RAST.CDS.3163

12. Methionine Adenosyltransferase (METAT), EC 2.5.1.6
   ATP + H2O + L-methionine -> S-Adenosyl-L-methionine + phosphate + Diphosphate  (cytosol)
   Genes: Aeromonas_veronii_TH0426__.RAST.CDS.3687

13. L-methionine-S-oxide reductase, reversible (METSOXR1r), EC 1.8.4.13, 1.8.4.14
   L-Methionine Sulfoxide + Reduced thioredoxin <-> H2O + L-methionine + Oxidized thioredoxin  (cytosol)
   Genes: Aeromonas_veronii_TH0426__.RAST.CDS.2320

14. 5-MethyltetrahydrofolateL-homocysteine S-methyltransferase (METSr), EC 2.1.1.13
   5-Methyltetrahydrofolate + L-homocysteine <-> H+ + L-methionine + 5,6,7,8-Tetrahydrofolate  (cytosol)
   Genes: Aeromonas_veronii_TH0426__.RAST.CDS.4358

15. 5 methyltetrahydropteroyltriglutamate homocysteine S methyltransferase (MTHPTGHM), EC 2.1.1.14
   5 Methyltetrahydropteroyltri L glutamate + L-homocysteine -> L-methionine + Tetrahydropteroyltri L glutamate  (cytosol)
   Genes: Aeromonas_veronii_TH0426__.RAST.CDS.1609

16. O-succinylhomoserine lyase reversible (SHSL1r), EC 4.2.99.9
   L-cysteine + O-Succinyl-L-homoserine <-> L-cystathionine + H+ + Succinate  (cytosol)
   Genes: Aeromonas_veronii_TH0426__.RAST.CDS.4268

17. homoserine O-succinyltransferase (HSST), EC 2.3.1.46
   L-homoserine + Succinyl-CoA -> CoA + O-Succinyl-L-homoserine  (cytosol)
   Genes: Aeromonas_veronii_TH0426__.RAST.CDS.735

18. O-succinylhomoserine lyase (H2S), irreversible (SHSL2), EC 4.2.99.9
   Hydrogen sulfide + O-Succinyl-L-homoserine -> H+ + L-homocysteine + Succinate  (cytosol)
   Genes: Aeromonas_veronii_TH0426__.RAST.CDS.435

19. O-succinylhomoserine lyase (elimination) (SHSL4)
   H2O + O-Succinyl-L-homoserine -> 2-Oxobutanoate + H+ + Ammonium + Succinate  (cytosol)
   Genes: Aeromonas_veronii_TH0426__.RAST.CDS.4268

20. RE3009C
   Phosphoadenosine phosphosulfate + Reduced thioredoxin -> 2 H+ + adenosine 3,5-bismonophosphate(4-) + Sulfite + Oxidized thioredoxin  (cytosol)
   Genes: unknown gene and Aeromonas_veronii_TH0426__.RAST.CDS.1207

21. Serine acetyltransferase (EC 2.3.1.30) (SERATi)
   Acetyl-CoA + L-serine -> O-Acetyl-L-serine + CoA  (cytosol)
   Genes: Aeromonas_veronii_TH0426__.RAST.CDS.241

22. cysteine synthase (CYSS), EC 2.5.1.47
   O-Acetyl-L-serine + Hydrogen sulfide -> Acetate + L-cysteine + H+  (cytosol)
   Genes: Aeromonas_veronii_TH0426__.RAST.CDS.3533

23. L-Serine Ammonia-Lyase Ec:4.3.1.17 (r0060)
   L-serine -> Ammonium + Pyruvate  (cytosol)
   Genes: (Aeromonas_veronii_TH0426__.RAST.CDS.1763 or Aeromonas_veronii_TH0426__.RAST.CDS.1761) and (Aeromonas_veronii_TH0426__.RAST.CDS.1761 or Aeromonas_veronii_TH0426__.RAST.CDS.1763)